LPS core biosynthesis in Christiangramia sabulilitoris

Class: Bacterial outer membrane biogenesis. Proteins placed by automatic annotation (unreviewed entries).

Member: lipid IVA 3-deoxy-D-manno-octulosonic acid transferase (EC 2.4.99.12). Genes: FGM01_11585 (A0A550HZI3)
  lipid IVA (E. coli) + CMP-3-deoxy-beta-D-manno-octulosonate = alpha-Kdo-(2->6)-lipid IVA (E. coli) + CMP + H(+) [RHEA:28066]
